L-proline degradation into L-glutamate in endosymbiont of Galathealinum brachiosum

Class: Amino-acid degradation. Proteins placed by automatic annotation (unreviewed entries).

Sub-pathway: L-glutamate from L-proline
Step 2 of 2: L-glutamate gamma-semialdehyde dehydrogenase (EC 1.2.1.88); proline dehydrogenase (EC 1.5.5.2). Genes: DIZ80_10920 (A0A370DDX7)
  L-glutamate 5-semialdehyde + NAD(+) + H2O = L-glutamate + NADH + 2 H(+) [RHEA:30235]
  L-proline + a quinone = (S)-1-pyrroline-5-carboxylate + a quinol + H(+) [RHEA:23784]
